Organism: Fragaria vesca
Source: MapMan bin assignment (PLAZA 5.0)

Genes assigned to this bin (1):
- FvH4_5g05540

MapMan bin: Protein biosynthesis > translation elongation > eEF2 mRNA-translocation factor activity > regulatory eEF2 diphthamide-modification > diphthine amidation accessory protein (DPH7)
Identifier: 17.5.2.2.7
Parent bin: Protein biosynthesis > translation elongation > eEF2 mRNA-translocation factor activity > regulatory eEF2 diphthamide-modification
